Urate degradation in Oryza glaberrima

Class: Purine metabolism. Proteins placed by automatic annotation (unreviewed entries).

Sub-pathway: (S)-allantoin from urate
Step 1 of 3: factor independent urate hydroxylase (EC 1.7.3.3). Genes: LOC127763296 (I1NTM6)
  urate + O2 + H2O = 5-hydroxyisourate + H2O2 [RHEA:21368]
